Benzoate degradation in Martelella sp. AD-3
Subsystem of KBase model GCF_001578105.1, a genome-scale metabolic model of Martelella sp. AD-3. It holds 7 reactions and 11 genes.
The model file names no subsystems; reactions are grouped by the subsystem or pathway that their identifiers have in BiGG, VMH, KEGG or MetaCyc, so a group may be only a fragment of its pathway.

1. (S)-3-Hydroxybutanoyl-CoA:NADP+ oxidoreductase (rxn01452_c0), EC 1.1.1.157
   NADP + (S)-3-Hydroxybutyryl-CoA ⇌ NADPH + H+ + Acetoacetyl-CoA  (cytosol)
   Genes: AZF01_RS14190 and AZF01_RS12450

2. Catechol:oxygen 1,2-oxidoreductase(decyclizing) (rxn00588_c0), EC 1.13.11.1
   O2 + Catechol → 2 H+ + cis,cis-Muconate  (cytosol)
   Genes: AZF01_RS21375

3. Protocatechuate:oxygen 3,4-oxidoreductase (decyclizing) (rxn01192_c0), EC 1.13.11.3
   O2 + Protocatechuate → 2 H+ + 3-Carboxy-cis,cis-muconate  (cytosol)
   Genes: AZF01_RS20140 or AZF01_RS20135

4. 2-Carboxy-2,5-dihydro-5-oxofuran-2-acetate lyase (decyclizing) (rxn02369_c0), EC 5.5.1.2
   4-Carboxymuconolactone ⇌ H+ + 3-Carboxy-cis,cis-muconate  (cytosol)
   Genes: AZF01_RS20145 and AZF01_RS00280

5. 4-Carboxymuconolactone carboxy-lyase (rxn02483_c0), EC 4.1.1.44
   H+ + 4-Carboxymuconolactone → CO2 + 3-oxoadipate-enol-lactone  (cytosol)
   Genes: AZF01_RS20130 and AZF01_RS21215

6. 4-Carboxymethylbut-3-en-4-olide enol-lactonohydrolase (rxn02144_c0), EC 3.1.1.24
   H2O + 3-oxoadipate-enol-lactone → H+ + 3-Oxoadipate  (cytosol)
   Genes: AZF01_RS21380

7. 4-oxalocrotonate tautomerase (rxn02788_c0), EC 5.3.2.-, 5.3.2.6
   2-Hydroxymuconate → 4-Oxalocrotonate  (cytosol)
   Genes: AZF01_RS08265

Genes: AZF01_RS14190, AZF01_RS12450, AZF01_RS21375, AZF01_RS20140, AZF01_RS20135, AZF01_RS20130, AZF01_RS21215, AZF01_RS20145, AZF01_RS00280, AZF01_RS21380, AZF01_RS08265